A KEGG organism pathway
Organism: Halalkalibacter krulwichiae (Prokaryotes > Bacteria > Bacilli > Halalkalibacter)
Projected from a reference pathway through KEGG orthologs, so not all of it need apply to this organism.

Reaction sequence 1
(1) Acetyl-CoA + Oxaloacetate <=> Citrate. Citrate + CoA <=> Acetyl-CoA + H2O + Oxaloacetate (R00351, EC 2.3.3.1, 2.3.3.5). Catalysed by citrate synthase: citZ (BkAM31D_18660).
(2) Citrate <=> Isocitrate. Citrate <=> cis-Aconitate + H2O (R01325, EC 4.2.1.3). Catalysed by aconitate hydratase: citB_3 (BkAM31D_23540), citB_1 (BkAM31D_13870). Then: Isocitrate <=> cis-Aconitate + H2O (R01900, EC 4.2.1.3). Catalysed by aconitate hydratase: citB_3, citB_1. Alternatively: Citrate <=> Isocitrate (R01324, EC 4.2.1.3). Catalysed by aconitate hydratase: citB_3, citB_1.
(3) Isocitrate => 2-Oxoglutarate. Isocitrate + NADP+ <=> Oxalosuccinate + NADPH + H+ (R01899, EC 1.1.1.42). Catalysed by isocitrate dehydrogenase: icd_2 (BkAM31D_18655), icd_1 (BkAM31D_07875). Then: Oxalosuccinate <=> 2-Oxoglutarate + CO2 (R00268, EC 1.1.1.42). Catalysed by isocitrate dehydrogenase: icd_2, icd_1. Alternatively: Isocitrate + NADP+ <=> 2-Oxoglutarate + CO2 + NADPH + H+ (R00267, EC 1.1.1.42). Catalysed by isocitrate dehydrogenase: icd_2, icd_1.
(4) 2-Oxoglutarate + Enzyme N6-(lipoyl)lysine => [Dihydrolipoyllysine-residue succinyltransferase] S-succinyldihydrolipoyllysine. 2-Oxoglutarate + Thiamin diphosphate <=> 3-Carboxy-1-hydroxypropyl-ThPP + CO2 (R00621, EC 1.2.4.2). Catalysed by 2-oxoglutarate dehydrogenase E1 component: odhA (BkAM31D_13340). Then: 3-Carboxy-1-hydroxypropyl-ThPP + Enzyme N6-(lipoyl)lysine <=> [Dihydrolipoyllysine-residue succinyltransferase] S-succinyldihydrolipoyllysine + Thiamin diphosphate (R03316, EC 1.2.4.2). Catalysed by 2-oxoglutarate dehydrogenase E1 component: odhA. Alternatively: 2-Oxoglutarate + Enzyme N6-(lipoyl)lysine <=> [Dihydrolipoyllysine-residue succinyltransferase] S-succinyldihydrolipoyllysine + CO2 (R01700, EC 1.2.4.2). Catalysed by 2-oxoglutarate dehydrogenase E1 component: odhA.
(5) [Dihydrolipoyllysine-residue succinyltransferase] S-succinyldihydrolipoyllysine <=> Succinyl-CoA + Enzyme N6-(dihydrolipoyl)lysine. Succinyl-CoA + Enzyme N6-(dihydrolipoyl)lysine <=> CoA + [Dihydrolipoyllysine-residue succinyltransferase] S-succinyldihydrolipoyllysine (R02570, EC 2.3.1.61). Catalysed by 2-oxoglutarate dehydrogenase E2 component (dihydrolipoamide succinyltransferase): odhB (BkAM31D_13335).
(6) Enzyme N6-(dihydrolipoyl)lysine <=> Enzyme N6-(lipoyl)lysine. Enzyme N6-(dihydrolipoyl)lysine + NAD+ <=> Enzyme N6-(lipoyl)lysine + NADH + H+ (R07618, EC 1.8.1.4). Catalysed by dihydrolipoyl dehydrogenase: pdhD_1 (BkAM31D_15650), lpd (BkAM31D_07550), pdhD_2 (BkAM31D_16795).
* Alternative to steps 4-5: 2-Oxoglutarate <=> Succinyl-CoA. 2 Reduced ferredoxin + Succinyl-CoA + CO2 + 2 H+ <=> 2 Oxidized ferredoxin + 2-Oxoglutarate + CoA (R01197, EC 1.2.7.11, 1.2.7.3). Catalysed by 2-oxoglutarate/2-oxoacid ferredoxin oxidoreductase subunit beta: korB (BkAM31D_14340).
(7) Succinyl-CoA <=> Succinate. ATP + Succinate + CoA <=> ADP + Orthophosphate + Succinyl-CoA (R00405, EC 6.2.1.5). Catalysed by succinyl-CoA synthetase alpha subunit: sucD (BkAM31D_14830); succinyl-CoA synthetase beta subunit: sucC (BkAM31D_14835).
(8) Succinate <=> Fumarate. Quinone + Succinate <=> Hydroquinone + Fumarate (R02164, EC 1.3.5.1). Catalysed by succinate dehydrogenase flavoprotein subunit: frdA (BkAM31D_18380); succinate dehydrogenase iron-sulfur subunit: frdB (BkAM31D_18375); succinate dehydrogenase cytochrome b subunit: sdhC (BkAM31D_18385).
(9) Fumarate <=> (S)-Malate. (S)-Malate <=> Fumarate + H2O (R01082, EC 4.2.1.2). Catalysed by fumarate hydratase, class I: ttdB (BkAM31D_03495); fumarate hydratase, class II: fumC (BkAM31D_10380).
(10) (S)-Malate => Oxaloacetate. (S)-Malate + NAD+ <=> Oxaloacetate + NADH + H+ (R00342, EC 1.1.1.37). Catalysed by malate dehydrogenase: mdh_3 (BkAM31D_18650), ldh1_1 (BkAM31D_02825), ldhA (BkAM31D_21940). Alternatively: (S)-Malate + Quinone <=> Oxaloacetate + Hydroquinone (R00361, EC 1.1.5.4). Catalysed by malate dehydrogenase (quinone): mqo1 (BkAM31D_25065).

Reaction sequence 2
(1) Pyruvate + Thiamin diphosphate => 2-(alpha-Hydroxyethyl)thiamine diphosphate. Pyruvate + Thiamin diphosphate <=> 2-(alpha-Hydroxyethyl)thiamine diphosphate + CO2 (R00014, EC 1.2.4.1). Catalysed by pyruvate dehydrogenase E1 component subunit alpha: pdhA (BkAM31D_15665); pyruvate dehydrogenase E1 component subunit beta: pdhB (BkAM31D_15660).
(2) 2-(alpha-Hydroxyethyl)thiamine diphosphate + Enzyme N6-(lipoyl)lysine <=> [Dihydrolipoyllysine-residue acetyltransferase] S-acetyldihydrolipoyllysine + Thiamin diphosphate (R03270, EC 1.2.4.1). Catalysed by pyruvate dehydrogenase E1 component subunit alpha: pdhA; pyruvate dehydrogenase E1 component subunit beta: pdhB.
(3) [Dihydrolipoyllysine-residue acetyltransferase] S-acetyldihydrolipoyllysine <=> Acetyl-CoA + Enzyme N6-(dihydrolipoyl)lysine. Acetyl-CoA + Enzyme N6-(dihydrolipoyl)lysine <=> CoA + [Dihydrolipoyllysine-residue acetyltransferase] S-acetyldihydrolipoyllysine (R02569, EC 2.3.1.12). Catalysed by pyruvate dehydrogenase E2 component (dihydrolipoyllysine-residue acetyltransferase): pdhC_1 (BkAM31D_07545), pdhC_2 (BkAM31D_15655).
* Alternative to steps 1-3: Pyruvate => Acetyl-CoA. Pyruvate + CoA + NAD+ <=> Acetyl-CoA + CO2 + NADH + H+ (R00209, EC 1.2.1.104). Catalysed by pyruvate dehydrogenase E1 component subunit alpha: pdhA; pyruvate dehydrogenase E1 component subunit beta: pdhB; dihydrolipoyl dehydrogenase: pdhD_1, lpd, pdhD_2; pyruvate dehydrogenase E2 component (dihydrolipoyllysine-residue acetyltransferase): pdhC_1, pdhC_2. Alternatively: 2 Reduced ferredoxin + Acetyl-CoA + CO2 + 2 H+ <=> 2 Oxidized ferredoxin + Pyruvate + CoA (R01196, EC 1.2.7.11). Catalysed by 2-oxoglutarate/2-oxoacid ferredoxin oxidoreductase subunit beta: korB.
(4) Enzyme N6-(dihydrolipoyl)lysine <=> Enzyme N6-(lipoyl)lysine. Reaction R07618 (pdhD_1, lpd, pdhD_2), as in step 6 of reaction sequence 1.

Further reactions
* Oxaloacetate => Phosphoenolpyruvate. ATP + Oxaloacetate <=> ADP + Phosphoenolpyruvate + CO2 (R00341, EC 4.1.1.49). Catalysed by phosphoenolpyruvate carboxykinase (ATP): pckA (BkAM31D_19215).
* Pyruvate => Oxaloacetate. ATP + Pyruvate + HCO3- <=> ADP + Orthophosphate + Oxaloacetate (R00344, EC 6.4.1.1). Catalysed by pyruvate carboxylase: cfiB_2 (BkAM31D_15520).

Compounds on the reference map, across all species
Pyruvate; Acetyl-CoA; 2-Oxoglutarate; Oxaloacetate; Succinate; Thiamin diphosphate; Phosphoenolpyruvate; Succinyl-CoA; Fumarate; (S)-Malate; Citrate; Isocitrate; cis-Aconitate; 2-(alpha-Hydroxyethyl)thiamine diphosphate; Oxalosuccinate; 3-Carboxy-1-hydroxypropyl-ThPP; Enzyme N6-(lipoyl)lysine; Enzyme N6-(dihydrolipoyl)lysine; [Dihydrolipoyllysine-residue succinyltransferase] S-succinyldihydrolipoyllysine; [Dihydrolipoyllysine-residue acetyltransferase] S-acetyldihydrolipoyllysine

The pathway described above: Citrate cycle (TCA cycle) - Halalkalibacter krulwichiae
KEGG pathway bkw00020
Class: Metabolism > Carbohydrate metabolism

The citrate cycle (TCA cycle, Krebs cycle) is an important aerobic pathway for the final steps of the oxidation of carbohydrates and fatty acids. The cycle starts with acetyl-CoA, the activated form of acetate, derived from glycolysis and pyruvate oxidation for carbohydrates and from beta oxidation of fatty acids. The two-carbon acetyl group in acetyl-CoA is transferred to the four-carbon compound of oxaloacetate to form the six-carbon compound of citrate. In a series of reactions two carbons in citrate are oxidized to CO2 and the reaction pathway supplies NADH for use in the oxidative phosphorylation and other metabolic processes. The pathway also supplies important precursor metabolites including 2-oxoglutarate. At the end of the cycle the remaining four-carbon part is transformed back to oxaloacetate. According to the genome sequence data, many organisms seem to lack genes for the full cycle, but contain genes for specific segments.

Modules complete in this genome
* Citrate cycle, first carbon oxidation, oxaloacetate => 2-oxoglutarate (M00010)
* Citrate cycle, second carbon oxidation, 2-oxoglutarate => oxaloacetate (M00011)
* Gluconeogenesis, oxaloacetate => fructose-6P (M00003)
* Citrate cycle (TCA cycle, Krebs cycle) (M00009)
* Pyruvate oxidation, pyruvate => acetyl-CoA (M00307)

Related pathways
* Glycolysis / Gluconeogenesis; Ascorbate and aldarate metabolism; Fatty acid biosynthesis; Fatty acid degradation; Oxidative phosphorylation; Arginine biosynthesis; Alanine, aspartate and glutamate metabolism; Valine, leucine and isoleucine degradation; Tyrosine metabolism; D-Amino acid metabolism; Glyoxylate and dicarboxylate metabolism
